Amino sugar and nucleotide sugar metabolism - Burkholderia thailandensis E254
KEGG pathway bthe00520
Organism: Burkholderia thailandensis E254 (Prokaryotes > Bacteria > Betaproteobacteria > Burkholderia)
Projected from a reference pathway through KEGG orthologs, so not all of it need apply to this organism.
Class: Metabolism > Glycan biosynthesis and metabolism

## UDP-MurNAc biosynthesis, Fru-6P => UDP-MurNAc (module M00995, complete in this genome)
1. D-Fructose 6-phosphate => D-Glucosamine 6-phosphate. L-Glutamine + D-Fructose 6-phosphate <=> L-Glutamate + D-Glucosamine 6-phosphate (R00768, EC 2.6.1.16). Catalysed by glutamine---fructose-6-phosphate transaminase (isomerizing): glmS (BTN_1304), BTN_1460, glmS (BTN_5136).
2. D-Glucosamine 6-phosphate <=> alpha-D-Glucosamine 1-phosphate. alpha-D-Glucosamine 1-phosphate <=> D-Glucosamine 6-phosphate (R02060, EC 5.4.2.10). Catalysed by phosphoglucosamine mutase: glmM (BTN_2235).
3. alpha-D-Glucosamine 1-phosphate => N-Acetyl-alpha-D-glucosamine 1-phosphate. Acetyl-CoA + alpha-D-Glucosamine 1-phosphate <=> CoA + N-Acetyl-alpha-D-glucosamine 1-phosphate (R05332, EC 2.3.1.157). Catalysed by bifunctional UDP-N-acetylglucosamine pyrophosphorylase / glucosamine-1-phosphate N-acetyltransferase: glmU (BTN_1305).
4. N-Acetyl-alpha-D-glucosamine 1-phosphate => UDP-N-acetyl-alpha-D-glucosamine. UTP + N-Acetyl-alpha-D-glucosamine 1-phosphate <=> Diphosphate + UDP-N-acetyl-alpha-D-glucosamine (R00416, EC 2.7.7.23). Catalysed by bifunctional UDP-N-acetylglucosamine pyrophosphorylase / glucosamine-1-phosphate N-acetyltransferase: glmU.
5. UDP-N-acetyl-alpha-D-glucosamine => UDP-N-acetyl-3-(1-carboxyvinyl)-D-glucosamine. Phosphoenolpyruvate + UDP-N-acetyl-alpha-D-glucosamine <=> UDP-N-acetyl-3-(1-carboxyvinyl)-D-glucosamine + Orthophosphate (R00660, EC 2.5.1.7). Catalysed by UDP-N-acetylglucosamine 1-carboxyvinyltransferase: BTN_3516, murA (BTN_700).
6. UDP-N-acetyl-3-(1-carboxyvinyl)-D-glucosamine => UDP-N-acetylmuramate. UDP-N-acetylmuramate + NAD+ <=> UDP-N-acetyl-3-(1-carboxyvinyl)-D-glucosamine + NADH + H+ (R03191, EC 1.3.1.98). Catalysed by UDP-N-acetylmuramate dehydrogenase: murB (BTN_1739). Alternatively: UDP-N-acetylmuramate + NADP+ <=> UDP-N-acetyl-3-(1-carboxyvinyl)-D-glucosamine + NADPH + H+ (R03192, EC 1.3.1.98). Catalysed by UDP-N-acetylmuramate dehydrogenase: murB.

## UDP-MurNAc biosynthesis, anhMurNAc => UDP-MurNAc (module M00996, complete in this genome)
1. 1,6-Anhydro-N-acetyl-beta-muramate => N-Acetylmuramic acid 6-phosphate. ATP + 1,6-Anhydro-N-acetyl-beta-muramate + H2O <=> ADP + N-Acetylmuramic acid 6-phosphate (R12755, EC 2.7.1.170). Catalysed by anhydro-N-acetylmuramic acid kinase: anmK (BTN_455).
2. N-Acetylmuramic acid 6-phosphate => N-Acetylmuramate. N-Acetylmuramic acid 6-phosphate + H2O <=> N-Acetylmuramate + Orthophosphate (R11785, EC 3.1.3.105). Catalysed by N-acetyl-D-muramate 6-phosphate phosphatase: gph (BTN_86).
3. N-Acetylmuramate => N-Acetylmuramic acid alpha-1-phosphate. N-Acetylmuramate + ATP <=> N-Acetylmuramic acid alpha-1-phosphate + ADP (R11024, EC 2.7.1.221). Catalysed by N-acetylmuramate 1-kinase: BTN_1586.
4. N-Acetylmuramic acid alpha-1-phosphate => UDP-N-acetylmuramate. N-Acetylmuramic acid alpha-1-phosphate + UTP <=> UDP-N-acetylmuramate + Diphosphate (R11025, EC 2.7.7.99). Catalysed by N-acetyl-alpha-D-muramate 1-phosphate uridylyltransferase: BTN_1585.

## UDP-Glc biosynthesis, Glc => UDP-Glc (module M00549, complete in this genome)
1. alpha-D-Glucose => alpha-D-Glucose 6-phosphate. ATP + alpha-D-Glucose <=> ADP + alpha-D-Glucose 6-phosphate (R01786, EC 2.7.1.2). Catalysed by glucokinase: glk (BTN_167).
2. alpha-D-Glucose 6-phosphate <=> D-Glucose 1-phosphate. D-Glucose 1-phosphate <=> alpha-D-Glucose 6-phosphate (R00959, EC 5.4.2.2). Catalysed by phosphomannomutase / phosphoglucomutase: BTN_225.
3. D-Glucose 1-phosphate <=> UDP-glucose. UTP + D-Glucose 1-phosphate <=> Diphosphate + UDP-glucose (R00289, EC 2.7.7.9). Catalysed by UTP--glucose-1-phosphate uridylyltransferase: galU (BTN_2465), galU (BTN_333), galU (BTN_5476).

## GDP-Man biosynthesis, Fru-6P => GDP-Man (module M01000, complete in this genome)
1. D-Fructose 6-phosphate <=> D-Mannose 6-phosphate. D-Mannose 6-phosphate <=> D-Fructose 6-phosphate (R00772, EC 5.3.1.8). Catalysed by mannose-1-phosphate guanylyltransferase / mannose-6-phosphate isomerase: BTN_1535, BTN_372, BTN_5324.
2. D-Mannose 6-phosphate <=> D-Mannose 1-phosphate (R01818, EC 5.4.2.8). Catalysed by phosphomannomutase / phosphoglucomutase: BTN_225.
3. D-Mannose 1-phosphate <=> GDP-mannose. GTP + D-Mannose 1-phosphate <=> Diphosphate + GDP-mannose (R00885, EC 2.7.7.13). Catalysed by mannose-1-phosphate guanylyltransferase / mannose-6-phosphate isomerase: BTN_1535, BTN_372, BTN_5324.

## Further reactions
UDP-glucose => UDP-glucuronate. UDP-glucose + H2O + 2 NAD+ <=> UDP-glucuronate + 2 NADH + 2 H+ (R00286, EC 1.1.1.22). Catalysed by UDPglucose 6-dehydrogenase: BTN_5326, BTN_73.
UDP-glucose <=> UDP-alpha-D-galactose (R00291, EC 5.1.3.2). Catalysed by UDP-glucose 4-epimerase: galE (BTN_229).
UDP-N-acetyl-alpha-D-glucosamine <=> UDP-N-acetyl-D-mannosamine (R00420, EC 5.1.3.14). Catalysed by UDP-N-acetylglucosamine 2-epimerase (non-hydrolysing): BTN_5129.
Chitin => N-Acetyl-D-glucosamine. Chitin + H2O <=> N-Acetyl-D-glucosamine + Chitin (R01206, EC 3.2.1.14). Catalysed by chitinase: BTN_2687.
N-Acetyl-D-glucosamine 6-phosphate => D-Glucosamine 6-phosphate. N-Acetyl-D-glucosamine 6-phosphate + H2O <=> D-Glucosamine 6-phosphate + Acetate (R02059, EC 3.5.1.25). Catalysed by N-acetylglucosamine-6-phosphate deacetylase: nagA (BTN_1459).
N-Acetyl-D-glucosamine => N-Acetyl-D-glucosamine 6-phosphate. Protein N(pi)-phospho-L-histidine + N-Acetyl-D-glucosamine <=> Protein histidine + N-Acetyl-D-glucosamine 6-phosphate (R05199, EC 2.7.1.193). Catalysed by N-acetylglucosamine PTS system EIICBA or EIICB component: nagE (BTN_1462).
N-Acetyl-D-glucosamine => N-Acetyl-alpha-D-glucosamine 1-phosphate. N-Acetyl-D-glucosamine + ATP <=> N-Acetyl-alpha-D-glucosamine 1-phosphate + ADP (R08968, EC 2.7.1.162, 2.7.1.-). Catalysed by N-acetylmuramate 1-kinase: BTN_1586.
D-Glucosamine => D-Glucosamine 6-phosphate. ATP + D-Glucosamine <=> ADP + D-Glucosamine 6-phosphate (R01961, EC 2.7.1.8). Catalysed by glucosamine kinase: BTN_884.
Chitin => Chitobiose. Chitin + H2O <=> Chitobiose + Chitin (R02334, EC 3.2.1.14). Catalysed by chitinase: BTN_2687.
Chitobiose => N-Acetyl-D-glucosamine. Chitobiose + H2O <=> 2 N-Acetyl-D-glucosamine (R00022, EC 3.2.1.52). Catalysed by beta-N-acetylhexosaminidase: BTN_2431, BTN_3350; hexosaminidase: chb (BTN_1463).
alpha-D-Glucose 6-phosphate <=> beta-D-Fructose 6-phosphate (R02740, EC 5.3.1.9). Catalysed by glucose-6-phosphate isomerase: BTN_2955.
alpha-D-Glucose 6-phosphate <=> D-Fructose 6-phosphate (R13199, EC 5.3.1.9). Catalysed by glucose-6-phosphate isomerase: BTN_2955.
D-Glucose 1-phosphate <=> CDP-glucose. CTP + D-Glucose 1-phosphate <=> Diphosphate + CDP-glucose (R00956, EC 2.7.7.33). Catalysed by glucose-1-phosphate cytidylyltransferase: rfbF (BTN_4390).
D-Glucose 1-phosphate => dTDP-glucose. dTTP + D-Glucose 1-phosphate <=> Diphosphate + dTDP-glucose (R02328, EC 2.7.7.24). Catalysed by glucose-1-phosphate thymidylyltransferase: rfbA (BTN_244).
D-Mannose => D-Mannose 6-phosphate. Protein N(pi)-phospho-L-histidine + D-Mannose <=> Protein histidine + D-Mannose 6-phosphate (R02630, EC 2.7.1.191). Catalysed by mannose PTS system EIIA component: BTN_1423.
D-Fructose => D-Fructose 6-phosphate. ATP + D-Fructose <=> ADP + D-Fructose 6-phosphate (R00760, EC 2.7.1.4). Catalysed by fructokinase: BTN_1312, BTN_1701.

## Modules complete in this genome
UDP-Glc biosynthesis, Glc => UDP-Glc (M00549)
UDP-GlcNAc biosynthesis, prokaryotes, Fru-6P => UDP-GlcNAc (M00909)
UDP-MurNAc biosynthesis, Fru-6P => UDP-MurNAc (M00995)
UDP-MurNAc biosynthesis, anhMurNAc => UDP-MurNAc (M00996)
GDP-Man biosynthesis, Fru-6P => GDP-Man (M01000)
